Pathway: Cationic antimicrobial peptide (CAMP) resistance - Haloplanus rallus
KEGG pathway hra01503
Organism: Haloplanus rallus (Prokaryotes > Archaea > Methanobacteriota > Haloplanus)
Genes are placed on KEGG's reference pathway by orthology. The organism may not use every step.
Class: Human Diseases > Drug resistance: antimicrobial

Interactions and regulation (reference wiring, genes placed by orthology)
- EI982_06265 [cpxR] induces expression of EI982_15525 [PPIA].

Genes
- EI982_06265: response regulator [K07662]
- EI982_15525: peptidylprolyl isomerase [K03767; EC 5.2.1.8]
